Protein sumoylation in Anser cygnoides

Class: Protein modification. Proteins placed by automatic annotation (unreviewed entries).

Other members. Genes: ENSACDG00005002973.1 (A0A8B9DEL5), PIAS2 (A0A8B9DTL4), ENSACDG00005011077.1 (A0A8B9E1G3), ENSACDG00005014614.1 (A0A8B9ED73), ENSACDG00005002274.1 (A0A8B9IF70), ENSACDG00005005526.1 (A0A8B9IGW8), ENSACDG00005013718.1 (A0A8B9IMN8)
